# Cellular respiration > oxidative phosphorylation > cytochrome c > CCM cytochrome c maturation system (system I) > CcmABC complex > component CcmC

Organism: Marchantia polymorpha
Source: MapMan bin assignment (MapMan store resource 538)

Genes assigned to this bin (1):
- yp_009479738.1

Identifier: 2.4.4.2.1.3
Parent bin: Cellular respiration > oxidative phosphorylation > cytochrome c > CCM cytochrome c maturation system (system I) > CcmABC complex
